Glycolysis / Gluconeogenesis in unclassified Oscillospiraceae (metagenomic species pangenome msp_0612)
Subsystem of Gut microbiome atlas model msp_0612, a genome-scale metabolic model of unclassified Oscillospiraceae (metagenomic species pangenome msp_0612). It holds 18 reactions.
The model file names no subsystems; reactions are grouped by the subsystem or pathway that their identifiers have in BiGG, VMH, KEGG or MetaCyc, so a group may be only a fragment of its pathway.

1. Acetate:CoA ligase (AMP-forming) (rxn00175), EC 6.2.1.1
   ATP + CoA + Acetate + H+ → PPi + AMP + Acetyl-CoA  (cytosol)

2. acetyl-CoA:enzyme N6-(dihydrolipoyl)lysine S-acetyltransferase (rxn01871), EC 2.3.1.12
   Acetyl-CoA + Dihydrolipoamide ⇌ CoA + S-Acetyldihydrolipoamide  (cytosol)

3. ATP:oxaloacetate carboxy-lyase (transphosphorylating) (rxn00247), EC 4.1.1.49
   ATP + Oxaloacetate + H+ → ADP + CO2 + Phosphoenolpyruvate  (cytosol)

4. ATP:pyruvate O2-phosphotransferase (rxn00148), EC 2.7.1.40
   ADP + Phosphoenolpyruvate → ATP + Pyruvate  (cytosol)

5. pyruvate:thiamin diphosphate acetaldehydetransferase (rxn00011), EC 1.2.4.1, 2.2.1.6, 4.1.1.1
   Pyruvate + TPP + H+ → CO2 + 2-Hydroxyethyl-ThPP  (cytosol)

6. 2-(alpha-Hydroxyethyl)thiamine diphosphate:lipoamide (rxn02342), EC 1.2.4.1
   Lipoamide + 2-Hydroxyethyl-ThPP → TPP + S-Acetyldihydrolipoamide  (cytosol)

7. pyruvate:ferredoxin 2-oxidoreductase (CoA-acetylating) (rxn13974), EC 1.2.7.1
   CoA + Pyruvate + 2 Oxidizedferredoxin → CO2 + Acetyl-CoA + 2 H+ + 2 Reducedferredoxin  (cytosol)

8. Ethanol:NAD+ oxidoreductase (rxn00543), EC 1.1.1.1, 1.1.1.71
   NAD + Ethanol ⇌ NADH + H+ + Acetaldehyde  (cytosol)

9. alpha-D-Glucose 1-phosphate 1,6-phosphomutase (rxn00704), EC 5.4.2.2, 5.4.2.5
   Glucose-1-phosphate ⇌ D-glucose-6-phosphate  (cytosol)

10. alpha-D-Glucose 6-phosphate ketol-isomerase (rxn01977), EC 5.1.3.15, 5.3.1.9
   D-glucose-6-phosphate ⇌ beta-D-Glucose 6-phosphate  (cytosol)

11. beta-D-Glucose 6-phosphate ketol-isomerase (rxn02380), EC 5.3.1.9
   beta-D-Glucose 6-phosphate ⇌ D-fructose-6-phosphate  (cytosol)

12. D-Glyceraldehyde-3-phosphate ketol-isomerase (rxn00747), EC 5.3.1.1
   Glyceraldehyde3-phosphate ⇌ Glycerone-phosphate  (cytosol)

13. D-Glyceraldehyde-3-phosphate:NAD+ oxidoreductase(phosphorylating) (rxn00781), EC 1.2.1.12, 1.2.1.13, 1.2.1.59
   NAD + Phosphate + Glyceraldehyde3-phosphate ⇌ NADH + 1,3-Bisphospho-D-glycerate  (cytosol)

14. ATP:3-phospho-D-glycerate 1-phosphotransferase (rxn01100), EC 2.7.2.3
   ADP + 1,3-Bisphospho-D-glycerate → ATP + H+ + 3-Phosphoglycerate  (cytosol)

15. 2-Phospho-D-glycerate 2,3-phosphomutase (rxn01106), EC 5.4.2.1, 5.4.2.4
   2-Phospho-D-glycerate ⇌ 3-Phosphoglycerate  (cytosol)

16. alpha-D-Glucose 1-epimerase (rxn01171), EC 5.1.3.3
   D-Glucose ⇌ beta-D-Glucose  (cytosol)

17. ATP:D-glucose 6-phosphotransferase (rxn01169), EC 2.7.1.1, 2.7.1.2
   ATP + beta-D-Glucose → ADP + beta-D-Glucose 6-phosphate  (cytosol)

18. Protein-N(pai)-phosphohistidine:sugar N(pai)-phosphotransferase (rxn06231), EC 2.7.1.69
   D-Glucose + H+ + Protein N-pros-phosphohistidine → D-glucose-6-phosphate + Protein histidine  (cytosol)